A KEGG organism pathway
Organism: Caballeronia insecticola (Prokaryotes > Bacteria > Betaproteobacteria > Caballeronia)
Genes are placed on KEGG's reference pathway by orthology. The organism may not use every step.

Reactions
- D-Glucose 1-phosphate => dTDP-glucose. dTTP + D-Glucose 1-phosphate <=> Diphosphate + dTDP-glucose (R02328, EC 2.7.7.24). Catalysed by glucose-1-phosphate thymidylyltransferase: rfbA (BRPE64_ACDS22010).
- dTDP-glucose => dTDP-4-oxo-6-deoxy-D-glucose. dTDP-glucose <=> dTDP-4-oxo-6-deoxy-D-glucose + H2O (R06513, EC 4.2.1.46). Catalysed by dTDP-glucose 4,6-dehydratase: rfbB (BRPE64_ACDS22020).

The pathway described above: Acarbose and validamycin biosynthesis - Caballeronia insecticola
KEGG pathway buo00525
Class: Metabolism > Biosynthesis of other secondary metabolites
